DNA replication - Parageobacillus sp. KH3-4
KEGG pathway parg03030
Organism: Parageobacillus sp. KH3-4 (Prokaryotes > Bacteria > Bacilli > Parageobacillus)
The steps and any description are KEGG's general ones. This genome's genes are matched to them by orthology.
Class: Genetic Information Processing > Replication and repair

[Genes]
  dnaE (PspKH34_07300): DNA polymerase III subunit alpha [K02337; EC 2.7.7.7]
  polC (PspKH34_25750): DNA polymerase III PolC-type [K03763; EC 2.7.7.7]
  dnaX (PspKH34_00180): DNA polymerase III subunit gamma/tau [K02343; EC 2.7.7.7]
  holB (PspKH34_00270): DNA polymerase III subunit delta' [K02341; EC 2.7.7.7]
  yqeN (PspKH34_10130): hypothetical protein [K02340; EC 2.7.7.7]
  PspKH34_00020: DNA polymerase III subunit beta [K02338; EC 2.7.7.7]
  dnaC (PspKH34_37900): replicative DNA helicase [K02314; EC 5.6.2.3]
  dnaG (PspKH34_10440): DNA primase [K02316; EC 2.7.7.101]
  ssbB (PspKH34_02630): single-stranded DNA-binding protein B [K03111]
  ssb (PspKH34_37950): single-stranded DNA-binding protein [K03111]
  PspKH34_24550: hypothetical protein [K03469; EC 3.1.26.4]
  rnhB (PspKH34_26290): ribonuclease HII [K03470; EC 3.1.26.4]
  rnhC (PspKH34_07820): ribonuclease HIII [K03471; EC 3.1.26.4]
  polA (PspKH34_07450): DNA polymerase [K02335; EC 2.7.7.7]
  ligA (PspKH34_35250): DNA ligase [K01972; EC 6.5.1.2]
